Organism: Bacillus aquiflavi. Proteins placed by automatic annotation (unreviewed entries).

Sub-pathway: 2-amino-4-hydroxy-6-hydroxymethyl-7,8-dihydropteridine diphosphate from 7,8-dihydroneopterin triphosphate
Step 3 of 4: dihydroneopterin aldolase (EC 4.1.2.25). Genes: folB (G4D64_16915, A0A6B3W5W2)
  7,8-dihydroneopterin = 6-hydroxymethyl-7,8-dihydropterin + glycolaldehyde [RHEA:10540]
Step 4 of 4: 2-amino-4-hydroxy-6-hydroxymethyldihydropteridine diphosphokinase (EC 2.7.6.3). Genes: folK (G4D64_16910, A0A6B3VXZ0)
  6-hydroxymethyl-7,8-dihydropterin + ATP = (7,8-dihydropterin-6-yl)methyl diphosphate + AMP + H(+) [RHEA:11412]

Sub-pathway: 7,8-dihydrofolate from 2-amino-4-hydroxy-6-hydroxymethyl-7,8-dihydropteridine diphosphate and 4-aminobenzoate
Step 1 of 2: dihydropteroate synthase (EC 2.5.1.15). Genes: folP (G4D64_16920, A0A6B3W1L9)
  (7,8-dihydropterin-6-yl)methyl diphosphate + 4-aminobenzoate = 7,8-dihydropteroate + diphosphate [RHEA:19949]

Sub-pathway: 5,6,7,8-tetrahydrofolate from 7,8-dihydrofolate
Step 1 of 1: dihydrofolate reductase (EC 1.5.1.3). Genes: G4D64_11095 (A0A6B3W232)
  (6S)-5,6,7,8-tetrahydrofolate + NADP(+) = 7,8-dihydrofolate + NADPH + H(+) [RHEA:15009]

Pathway: tetrahydrofolate biosynthesis (cofactor biosynthesis) in Bacillus aquiflavi.
